Organism: Peteryoungia ipomoeae. Proteins placed by automatic annotation (unreviewed entries).

Member: D-alanine--D-alanine ligase (EC 6.3.2.4). Genes: ddl (FAA97_01090, A0A4S8P4C0)
  2 D-alanine + ATP = D-alanyl-D-alanine + ADP + phosphate + H(+) [RHEA:11224]
Member: UDP-N-acetylmuramate dehydrogenase (EC 1.3.1.98). Genes: murB (FAA97_01085, A0A4S8P466)
  UDP-N-acetyl-alpha-D-muramate + NADP(+) = UDP-N-acetyl-3-O-(1-carboxyvinyl)-alpha-D-glucosamine + NADPH + H(+) [RHEA:12248]
Member: glutamate racemase (EC 5.1.1.3). Genes: murI (FAA97_01900, A0A4V4HNE8)
  L-glutamate = D-glutamate [RHEA:12813]
Member: UDP-N-acetylmuramoyl-L-alanine--D-glutamate ligase (EC 6.3.2.9). Genes: murD (FAA97_01065, A0A4S8P469)
  UDP-N-acetyl-alpha-D-muramoyl-L-alanine + D-glutamate + ATP = UDP-N-acetyl-alpha-D-muramoyl-L-alanyl-D-glutamate + ADP + phosphate + H(+) [RHEA:16429]
Member: UDP-N-acetylglucosamine 1-carboxyvinyltransferase (EC 2.5.1.7). Genes: murA (FAA97_07100, A0A4S8P336)
  phosphoenolpyruvate + UDP-N-acetyl-alpha-D-glucosamine = UDP-N-acetyl-3-O-(1-carboxyvinyl)-alpha-D-glucosamine + phosphate [RHEA:18681]
Member: UDP-N-acetylmuramate--L-alanine ligase (EC 6.3.2.8). Genes: murC (FAA97_01080, A0A4V4HN56)
  UDP-N-acetyl-alpha-D-muramate + L-alanine + ATP = UDP-N-acetyl-alpha-D-muramoyl-L-alanine + ADP + phosphate + H(+) [RHEA:23372]
Member: UDP-N-acetylmuramoyl-L-alanyl-D-glutamate--2,6-diaminopimelate ligase (EC 6.3.2.13). Genes: murE (FAA97_01050, A0A4S8P463)
  UDP-N-acetyl-alpha-D-muramoyl-L-alanyl-D-glutamate + meso-2,6-diaminopimelate + ATP = UDP-N-acetyl-alpha-D-muramoyl-L-alanyl-gamma-D-glutamyl-meso-2,6-diaminopimelate + ADP + phosphate + H(+) [RHEA:23676]
Member: peptidoglycan glycosyltransferase (EC 2.4.99.28). Genes: mtgA (FAA97_13770, A0A4S8NXX6), FAA97_09755 (A0A4S8P044), FAA97_09010 (A0A4S8P221), FAA97_04785 (A0A4S8PBL9), pbpC (FAA97_19660, A0A4V4HM04)
  [GlcNAc-(1->4)-Mur2Ac(oyl-L-Ala-gamma-D-Glu-L-Lys-D-Ala-D-Ala)](n)-di-trans,octa-cis-undecaprenyl diphosphate + beta-D-GlcNAc-(1->4)-Mur2Ac(oyl-L-Ala-gamma-D-Glu-L-Lys-D-Ala-D-Ala)-di-trans,octa-cis-undecaprenyl diphosphate = [GlcNAc-(1->4)-Mur2Ac(oyl-L-Ala-gamma-D-Glu-L-Lys-D-Ala-D-Ala)](n+1)-di-trans,octa-cis-undecaprenyl diphosphate + di-trans,octa-cis-undecaprenyl diphosphate + H(+) [RHEA:23708]
Member: UDP-N-acetylmuramoyl-tripeptide--D-alanyl-D-alanine ligase (EC 6.3.2.10). Genes: murF (FAA97_01055, A0A4S8P646)
  D-alanyl-D-alanine + UDP-N-acetyl-alpha-D-muramoyl-L-alanyl-gamma-D-glutamyl-meso-2,6-diaminopimelate + ATP = UDP-N-acetyl-alpha-D-muramoyl-L-alanyl-gamma-D-glutamyl-meso-2,6-diaminopimeloyl-D-alanyl-D-alanine + ADP + phosphate + H(+) [RHEA:28374]
Member: phospho-N-acetylmuramoyl-pentapeptide-transferase (EC 2.7.8.13). Genes: mraY (FAA97_01060, A0A4S8P7R4)
  UDP-N-acetyl-alpha-D-muramoyl-L-alanyl-gamma-D-glutamyl-meso-2,6-diaminopimeloyl-D-alanyl-D-alanine + di-trans,octa-cis-undecaprenyl phosphate = di-trans,octa-cis-undecaprenyl diphospho-N-acetyl-alpha-D-muramoyl-L-alanyl-D-glutamyl-meso-2,6-diaminopimeloyl-D-alanyl-D-alanine + UMP [RHEA:28386]
Member: undecaprenyldiphospho-muramoylpentapeptide beta-N-acetylglucosaminyltransferase (EC 2.4.1.227). Genes: murG (FAA97_01075, A0A4S8P6G1)
  di-trans,octa-cis-undecaprenyl diphospho-N-acetyl-alpha-D-muramoyl-L-alanyl-D-glutamyl-meso-2,6-diaminopimeloyl-D-alanyl-D-alanine + UDP-N-acetyl-alpha-D-glucosamine = di-trans,octa-cis-undecaprenyl diphospho-[N-acetyl-alpha-D-glucosaminyl-(1->4)]-N-acetyl-alpha-D-muramoyl-L-alanyl-D-glutamyl-meso-2,6-diaminopimeloyl-D-alanyl-D-alanine + UDP + H(+) [RHEA:31227]
Other members. Genes: FAA97_14325 (A0A4S8NXS7), FAA97_11885 (A0A4S8NZV1), FAA97_10290 (A0A4S8P034), FAA97_12450 (A0A4S8P0M3), murJ (FAA97_08100, A0A4S8P4Y7), FAA97_03050 (A0A4S8P533), FAA97_10285 (A0A4S8P5K3), FAA97_05005 (A0A4S8P5S8), FAA97_06255 (A0A4S8P6A9), FAA97_00910 (A0A4S8P6E9), FAA97_01670 (A0A4S8P6P1), FAA97_05425 (A0A4S8P7X1), FAA97_11880 (A0A4V4HMS0)

Pathway: peptidoglycan biosynthesis (cell wall biogenesis) in Peteryoungia ipomoeae.
